Organism: Rattus norvegicus (translated from human by orthology)
Evidence: text mining, prediction, high-throughput screens or automatic expansion of pathway diagrams; not curated as such by hand

Text-mined or predicted regulation:
- Nr1i3 (Nuclear receptor subfamily 1 group I member 3) induces transcription of [this gene product] [ExTRI; PMID 19541828, 21415305]
- Egr1 regulates transcription of [this gene product] [PAZAR, DoRothEA confidence D; PMID 20690147]
- Nr1i2 (Nuclear receptor subfamily 1 group I member 2) induces transcription of [this gene product] [ExTRI; PMID 19541828]
- Tp53 (Cellular tumor antigen p53) induces transcription of [this gene product] [ExTRI, HOCOMOCO, PAZAR, DoRothEA confidence C; PMID 24682467]
- Zfp263 regulates transcription of [this gene product] [PAZAR, DoRothEA confidence D; PMID 19887448]
- Transcription factors without a cited paper, each regulates transcription of [this gene product]: A0A8I5ZMQ8, A6IHU9, Fos, Prdm14, Runx1, Tfap2c [PAZAR, DoRothEA confidence D]; A6IXY6, Ep300, Maff [ENCODE-proximal]; A6JX14 [ReMap, DoRothEA confidence D]; Nfkb1, Ppara [RegNetwork, TRED, DoRothEA confidence D]; Tal1 [ENCODE-distal, PAZAR, DoRothEA confidence D]; Yy1 [ENCODE-distal]

Target: Ugt2b34l1
Identifier: F1LTB8